A KEGG organism pathway
Organism: Stylophora pistillata (Smooth Cauliflower Coral) (Eukaryotes > Animals > other Eumetazoa > Cnidarians)
Projected from a reference pathway through KEGG orthologs, so not all of it need apply to this organism.

Interactions and regulation (reference wiring, genes placed by orthology)
* Key: -> activation, -| inhibition, => induced expression, =| repressed expression, --- binding, -+- dissociation, ..> indirect effect, -/- lost interaction, ... state change.
* 111327926 [PORCN] -> 111328067 [WNT2] group (111328067 [WNT2], 111327061 [WNT2], 111326135 [WNT2], 111330918 [WNT3], 111338419 [WNT4], 111335822 [WNT5], 111322312 [WNT5], 111326021 [WNT5], 111330934 [WNT6], 111342240 [WNT7], 111322343 [WNT7], 111336633 [WNT7], 111324691 [WNT8], 111341365 [WNT8], 111341361 [WNT8], 111330936 [WNT10], 111319880 [WNT16], 111334883 [WNT16], 111330935 [WNT1])
* 111328067 [WNT2] group -> 111335119 [FZD4] group (111335119 [FZD4], 111319226 [FZD5_8], 111332570 [FZD5_8], 111332562 [FZD1_7], 111333845 [FZD9_10]); 111333380 [LRP5_6] group (111333380 [LRP5_6], 111333385 [LRP5_6], 111332492 [LRP5_6], 111320193 [LRP5_6])
* 111333380 [LRP5_6] group --- 111335119 [FZD4] group
* 111335119 [FZD4] group ..> 111332432 [DVL]
* 111332432 [DVL] -| 111331568 [GSK3B]
* 111332432 [DVL] --- 111330969 [CSNK2A]/111339464 [CSNK2B]
* 111331568 [GSK3B] -| 111332104 [CTNNB1] (phosphorylation)
* 111332104 [CTNNB1] -> 111346760 [TCF7L2]
* 111346760 [TCF7L2] => 111331277 [MYC]/111322965 [MYC]/111322966 [MYC]; 111345067 [JUN]/111328212 [JUN]/111324065 [JUN]; 111345418 [CCND2]
* 111331555 [NOTUM] group (111331555 [NOTUM], 111331569 [NOTUM], 111323371 [NOTUM], 111332974 [NOTUM], 111339941 [NOTUM], 111322493 [NOTUM], 111326132 [NOTUM]) -| 111328067 [WNT2] group
* 111335092 [FRZB]/111335421 [FRZB] -| 111328067 [WNT2] group; 111335119 [FZD4] group
* 111332094 [ZNRF3] -| 111335119 [FZD4] group
* 111331523 [PKA] --- 111327988 [PSEN1]
* 111331523 [PKA] -| 111331568 [GSK3B]
* 111331523 [PKA] phosphorylates 111332104 [CTNNB1]
* 111327988 [PSEN1] -> 111332104 [CTNNB1]
* 111324412 [CSNK1A]/111328573 [CSNK1A] --- 111333300 [AXIN1]; 111332104 [CTNNB1]
* 111333300 [AXIN1] --- 111332432 [DVL]; 111331568 [GSK3B]; 111324332 [APC]; 111332104 [CTNNB1]
* 111324332 [APC] --- 111332104 [CTNNB1]; 111332432 [DVL]
* 111322555 [MAP3K7] phosphorylates 111336545 [NLK]
* 111336545 [NLK] -| 111346760 [TCF7L2] (phosphorylation)
* 111336637 [SIRT1] -| 111332104 [CTNNB1]
* 111342088 [RUVBL1] --- 111346760 [TCF7L2]; 111332104 [CTNNB1]
* 111341478 [SMAD4] -> 111346760 [TCF7L2]
* 111326359 [EP300] --- 111346760 [TCF7L2]
* 111332969 [APCDD1] -| 111328067 [WNT2] group; 111333380 [LRP5_6] group
* 111332968 [NKD] -> 111332432 [DVL]
* 111332968 [NKD] -| 111332432 [DVL]
* 111332432 [DVL] ..> 111341712 [RAC1]
* 111332432 [DVL] --- 111332181 [VANGL]; 111333946 [PRICKLE]/111333979 [PRICKLE]
* 111333946 [PRICKLE]/111333979 [PRICKLE] --- 111332181 [VANGL]
* 111341712 [RAC1] -> 111341356 [JNK]
* 111324332 [APC] --- 111347008 [SKP1]
* 111347008 [SKP1] --- 111328474 [TBL1]
* 111328474 [TBL1] --- 111324332 [APC]
* 111328474 [TBL1] ubiquitinates 111332104 [CTNNB1]
* 111329609 [SIAH1] --- 111324660 [CACYBP]; 111332104 [CTNNB1]
* 111324660 [CACYBP] --- 111347008 [SKP1]
* 111331780 [FBXW1_11] ubiquitinates 111332104 [CTNNB1]
* 111331780 [FBXW1_11] --- 111347008 [SKP1]
* 111347008 [SKP1] --- 111333231 [CUL1]
* 111333231 [CUL1] --- 111341613 [RBX1]
* 111321400 [GRO] -| 111346760 [TCF7L2]
* 111323374 [CTNND2] -| 111346760 [TCF7L2]
* 111324995 [RHOA] group (111324995 [RHOA], 111325019 [RHOA], 111325038 [RHOA], 111325039 [RHOA]) ..> 111341356 [JNK]
* 111324995 [RHOA] group -+- 111342827 [DAAM]
* 111324995 [RHOA] group -> 111337741 [ROCK2]
* 111342827 [DAAM] --- 111332432 [DVL]
* 111335119 [FZD4] group --- 111328480 [GPC4]; 111323861 [ROR1]/111323862 [ROR1]; 111336397 [RYK]
* 111333353 [INVS] --- 111332432 [DVL]
* 111335822 [WNT5]/111322312 [WNT5]/111326021 [WNT5] -> 111335119 [FZD4] group
* 111335119 [FZD4] group ..> 111325680 [PLCB]/111325714 [PLCB]
* 111325680 [PLCB]/111325714 [PLCB] is linked to 111321126 [CAMK2] group (111321126 [CAMK2], 111321127 [CAMK2], 111324306 [CAMK2], 111321248 [CAMK2], 111337104 [CAMK2]), 111337610 [PPP3C]/111335326 [PPP3R]/111338580 [PPP3R] and 111333553 [PRKCA] via Calcium cation

Genes
* 111327926: protein-serine O-palmitoleoyltransferase porcupine-like isoform X1 [K00181; EC 2.3.1.250]
* 111330935: protein Wnt-1-like [K03209]
* 111328067: protein Wnt-2b-A-like [K00182]
* 111327061: protein Wnt-2b-A-like [K00182]
* 111326135: protein Wnt-2b-A-like [K00182]
* 111330918: protein Wnt-3a-like [K00312]
* 111338419: protein Wnt-4-like [K00408]
* 111335822: protein Wnt-5a-like [K00444]
* 111322312: protein Wnt-5b-like isoform X1 [K00444]
* 111326021: protein Wnt-5a-like isoform X1 [K00444]
* 111330934: LOW QUALITY PROTEIN: protein Wnt-6-like [K00445]
* 111342240: protein Wnt-1-like [K00572]
* 111322343: protein Wnt-7b-like isoform X1 [K00572]
* 111336633: protein Wnt-7b-like [K00572]
* 111324691: protein wingless-like [K00714]
* 111341365: protein Wnt-8a-like [K00714]
* 111341361: protein Wnt-1-like [K00714]
* 111330936: protein Wnt-10a-like [K01357]
* 111319880: protein Wnt-16-like [K01558]
* 111334883: protein Wnt-16-like [K01558]
* 111331555: pectin acetylesterase 7-like [K19882; EC 3.1.1.98]
* 111331569: pectin acetylesterase 7-like [K19882; EC 3.1.1.98]
* 111323371: uncharacterized protein LOC111323371 [K19882; EC 3.1.1.98]
* 111332974: palmitoleoyl-protein carboxylesterase notum2-like isoform X1 [K19882; EC 3.1.1.98]
* 111339941: pectin acetylesterase 11-like [K19882; EC 3.1.1.98]
* 111322493: palmitoleoyl-protein carboxylesterase notum1a-like isoform X1 [K19882; EC 3.1.1.98]
* 111326132: uncharacterized protein LOC111326132 [K19882; EC 3.1.1.98]
* 111335092: secreted frizzled-related protein 3-like [K25481]
* 111335421: secreted frizzled-related protein 3-like [K25481]
* 111339671: leucine-rich repeat-containing G-protein coupled receptor 4-like [K04309]
* 111321872: lutropin-choriogonadotropic hormone receptor-like [K08399]
* 111332094: E3 ubiquitin-protein ligase ZNRF3-like [K16273; EC 2.3.2.27]
* 111332562: frizzled-1-like [K02432]
* 111335119: frizzled-4-like [K02354]
* 111319226: uncharacterized protein LOC111319226 [K02375]
* 111332570: frizzled-5-like [K02375]
* 111333845: frizzled-9-like [K02842]
* 111333380: LOW QUALITY PROTEIN: low-density lipoprotein receptor-related protein 6-like [K03068]
* 111333385: low-density lipoprotein receptor-related protein 4-like [K03068]
* 111332492: low-density lipoprotein receptor-related protein 2-like [K03068]
* 111320193: low-density lipoprotein receptor-related protein 6-like [K03068]
* 111332969: protein APCDD1-like [K25812]
* 111332432: segment polarity protein dishevelled homolog DVL-3-like isoform X1 [K02353]
* 111330969: casein kinase II subunit alpha-like [K03097; EC 2.7.11.1]
* 111339464: casein kinase II subunit beta [K03115]
* 111332968: protein naked cuticle homolog 2-like isoform X1 [K03213]
* 111331568: glycogen synthase kinase-3 beta-like [K03083; EC 2.7.11.26]
* 111332104: catenin beta-like [K02105]
* 111333300: axin-1-like [K02157]
* 111324332: uncharacterized protein LOC111324332 [K02085]
* 111324412: casein kinase I-like [K08957; EC 2.7.11.1]
* 111328573: casein kinase I [K08957; EC 2.7.11.1]
* 111346760: transcription factor 7-like 2 isoform X1 [K04491]
* 111337774: protein chibby homolog 1-like [K23402]
* 111335937: colorectal mutant cancer protein-like isoform X1 [K26734]
* 111336637: NAD-dependent protein deacetylase sirtuin-1-like [K11411; EC 2.3.1.286]
* 111321400: protein groucho-1-like isoform X1 [K04497]
* 111323374: uncharacterized protein LOC111323374 [K23491]
* 111326359: histone acetyltransferase p300-like [K04498; EC 2.3.1.48]
* 111342088: ruvB-like 1 [K04499; EC 5.6.2.4]
* 111341478: mothers against decapentaplegic homolog 4-like [K04501]
* 111337190: mothers against decapentaplegic homolog 3-like [K23605]
* 111322555: mitogen-activated protein kinase kinase kinase 7-like [K04427; EC 2.7.11.25]
* 111336545: serine/threonine-protein kinase NLK-like [K04468; EC 2.7.11.24]
* 111331277: transcriptional regulator Myc-1-like isoform X1 [K04377]
* 111322965: N-myc 2 proto-oncogene protein-like [K04377]
* 111322966: myc proto-oncogene protein-like [K04377]
* 111345067: transcription factor AP-1-like [K04448]
* 111328212: transcription factor jun-D-like [K04448]
* 111324065: transcription factor AP-1-like [K04448]
* 111345418: G1/S-specific cyclin-D2-like [K10151]
* 111327988: presenilin-1-like [K04505; EC 3.4.23.-]
* 111331523: cAMP-dependent protein kinase catalytic subunit alpha-like isoform X1 [K04345; EC 2.7.11.11]
* 111329609: E3 ubiquitin-protein ligase Siah1-like [K04506; EC 2.3.2.27]
* 111324660: calcyclin-binding protein-like [K04507]
* 111347008: S-phase kinase-associated protein 1 isoform X1 [K03094]
* 111328474: F-box-like/WD repeat-containing protein TBL1XR1 isoform X1 [K04508]
* 111331780: F-box/WD repeat-containing protein 1A-like [K03362]
* 111333231: cullin-1-like [K03347]
* 111341613: RING-box protein 1 [K03868; EC 2.3.2.32]
* 111328480: glypican-4-like [K08110]
* 111323861: inactive tyrosine-protein kinase transmembrane receptor ROR1-like isoform X1 [K05122; EC 2.7.10.1]
* 111323862: inactive tyrosine-protein kinase transmembrane receptor ROR1-like [K05122; EC 2.7.10.1]
* 111336397: tyrosine-protein kinase RYK-like [K05128; EC 2.7.10.1]
* 111332181: vang-like protein 2 [K04510]
* 111333946: protein prickle-like isoform X1 [K04511]
* 111333979: testin-like [K04511]
* 111333353: inversin-like isoform X1 [K19626]
* 111342827: disheveled-associated activator of morphogenesis 1-A-like [K04512]
* 111324995: ras-like GTP-binding protein RHO [K04513]
* 111325019: ras-like GTP-binding protein Rho1 [K04513]
* 111325038: ras-like GTP-binding protein RHO [K04513]
* 111325039: ras-like GTP-binding protein RHO [K04513]
* 111337741: rho-associated protein kinase 2-like [K17388; EC 2.7.11.39]
* 111341712: ras-related C3 botulinum toxin substrate 1 [K04392]
* 111341356: stress-activated protein kinase JNK-like isoform X1 [K04440; EC 2.7.11.24]
* 111325680: 1-phosphatidylinositol 4,5-bisphosphate phosphodiesterase beta-4-like [K05858; EC 3.1.4.11]
* 111325714: 1-phosphatidylinositol 4,5-bisphosphate phosphodiesterase classes I and II-like [K05858; EC 3.1.4.11]
* 111321126: calcium/calmodulin-dependent protein kinase type II delta chain-like [K04515; EC 2.7.11.17]
* 111321127: calcium/calmodulin-dependent protein kinase type II alpha chain-like [K04515; EC 2.7.11.17]
* 111324306: LOW QUALITY PROTEIN: calcium/calmodulin-dependent protein kinase type II delta chain-like [K04515; EC 2.7.11.17]
* 111321248: calcium/calmodulin-dependent protein kinase type II alpha chain-like [K04515; EC 2.7.11.17]
* 111337104: calcium/calmodulin-dependent protein kinase type II subunit delta-like [K04515; EC 2.7.11.17]
* 111337610: serine/threonine-protein phosphatase 2B catalytic subunit alpha isoform-like [K04348; EC 3.1.3.16]
* 111335326: calcineurin subunit B-like isoform X1 [K06268]
* 111338580: calcineurin subunit B type 1 [K06268]
* 111333553: protein kinase C alpha type-like [K02677; EC 2.7.11.13]

This pathway is Wnt signaling pathway - Stylophora pistillata (Smooth Cauliflower Coral).
KEGG pathway spis04310
Class: Environmental Information Processing > Signal transduction
